Trehalose biosynthesis in Mycobacterium celatum

Class: Glycan biosynthesis. Proteins placed by automatic annotation (unreviewed entries).

Member: trehalose-phosphatase (EC 3.1.3.12). Genes: AWB95_08540 (A0A1X1RSB4)
  alpha,alpha-trehalose 6-phosphate + H2O = alpha,alpha-trehalose + phosphate [RHEA:23420]
Other members. Genes: AWB95_02280 (A0A1X1RW89)
